EMBL GEMs Rhodospira trueperi ATCC 700224: Glyoxylate Metabolism
Organism: Rhodospira trueperi ATCC 700224
4 reactions and 3 genes.
The model file names no subsystems; reactions are grouped by the subsystem or pathway that their identifiers have in BiGG, VMH, KEGG or MetaCyc, so a group may be only a fragment of its pathway.

1. Glycerate kinase (GLYCK), EC 2.7.1.31
   ATP + (R)-Glycerate -> 3-Phospho-D-glycerate + ADP + H+  (cytosol)
   Genes: WP_092783391.1

2. Glycolate dehydrogenase (NAD) (GLYCLTDx), EC 1.1.1.79
   Glyoxylate + H+ + NADH -> Glycolate + NAD+  (cytosol)
   Genes: WP_092782833.1 or WP_092786595.1

3. Glycolate dehydrogenase (NADP) (GLYCLTDy), EC 1.1.1.79
   Glyoxylate + H+ + NADPH -> Glycolate + NADP+  (cytosol)
   Genes: WP_092782833.1 or WP_092786595.1

4. OXACOAL, EC 6.2.1.8
   ATP + CoA + Oxalate -> AMP + Oxalyl-CoA + Diphosphate  (cytosol)

Genes: WP_092783391.1, WP_092782833.1, WP_092786595.1